# Clade-specific metabolism > Brassicaceae > glucosinolate degradation > nitrilase

Organism: Solanum lycopersicum
Source: MapMan bin assignment (PLAZA 5.0)

Genes assigned to this bin (1):
- LOC101266793 (bifunctional nitrilase/nitrile hydratase NIT4B)

Identifier: 30.1.2.5
Parent bin: Clade-specific metabolism > Brassicaceae > glucosinolate degradation
